Path2Models BMID000000140997: Arginine and proline metabolism
Organism: Accumulibacter phosphatis (strain UW-1)
46 reactions and 62 genes.
The model assigns no subsystems; reactions are grouped by the KEGG pathway of their KEGG reaction, so a group may be only a fragment of its pathway. Arrows are two-way because the pipeline did not curate directions.

- L-argininium(1+) + fumarate(2-) <=> (N(omega)-L-arginino)succinate(1-) in the intracellular. 2-(Nomega-L-arginino)succinate arginine-lyase (fumarate-forming) (EC 4.3.2.1), encoded by CAP2UW1_0789 or MetaCyc_GHXL_798_MONOMER. KEGG R01086.
- H(+) + diphosphate(3-) + AMP + (N(omega)-L-arginino)succinate(1-) <=> L-citrulline zwitterion + ATP + L-aspartate(1-) in the intracellular. L-Citrulline:L-aspartate ligase (AMP-forming) (EC 6.3.4.5), encoded by CAP2UW1_3083 or MetaCyc_GHXL_3111_MONOMER. KEGG R01954.
- H(+) + L-citrulline zwitterion + phosphate <=> L-ornithinium(1+) + carbamoyl phosphate(2-) in the intracellular. Carbamoyl-phosphate:L-ornithine carbamoyltransferase (EC 2.1.3.3), encoded by MetaCyc_GHXL_3112_MONOMER or MetaCyc_GHXL_1646_MONOMER. KEGG R01398.
- L-ornithinium(1+) + N-acetyl-L-glutamate(2-) <=> N(2)-acetyl-L-ornithine zwitterion + L-glutamate in the intracellular. N2-Acetyl-L-ornithine:L-glutamate N-acetyltransferase (EC 2.3.1.35), encoded by CAP2UW1_1176 or MetaCyc_GHXL_4061_MONOMER. KEGG R02282.
- 2-oxoglutarate + N(2)-acetyl-L-ornithine zwitterion <=> 2-acetamido-5-oxopentanoate + L-glutamate in the intracellular. N2-Acetyl-L-ornithine:2-oxoglutarate aminotransferase (EC 2.6.1.11), encoded by CAP2UW1_3085 or MetaCyc_GHXL_3113_MONOMER. KEGG R02283.
- H(+) + N-acetyl-L-gamma-glutamyl phosphate(3-) + NADPH <=> 2-acetamido-5-oxopentanoate + NADP(+) + phosphate in the intracellular. N-acetyl-L-glutamate-5-semialdehyde:NADP+ 5-oxidoreductase (phosphrylating) (EC 1.2.1.38), encoded by CAP2UW1_3026 or MetaCyc_GHXL_3053_MONOMER. KEGG R03443.
- 2 H2O + (S)-1-pyrroline-5-carboxylate + NADP(+) <=> H(+) + NADPH + L-glutamate in the intracellular. (S)-1-pyrroline-5-carboxylate:NADP+ oxidoreductase (EC 1.5.1.12), encoded by CAP2UW1_2548 or MetaCyc_GHXL_2574_MONOMER. KEGG R00708.
- H2O + NAD(+) + L-glutamate <=> H(+) + NADH(2-) + NH4(+) + 2-oxoglutarate in the intracellular. L-glutamate:NAD+ oxidoreductase (deaminating) (EC 1.4.1.2, 1.4.1.3, 1.4.1.4), encoded by CAP2UW1_1097 or CAP2UW1_4177 or CAP2UW1_4178 or MetaCyc_GHXL_1105_MONOMER. KEGG R00243.
- H2O + NADP(+) + L-glutamate <=> H(+) + NH4(+) + 2-oxoglutarate + NADPH in the intracellular. L-Glutamate:NADP+ oxidoreductase (deaminating) (EC 1.4.1.13, 1.4.1.2, 1.4.1.3, 1.4.1.4), encoded by CAP2UW1_1097 or CAP2UW1_4177 or CAP2UW1_4178 or MetaCyc_GHXL_2539_MONOMER. KEGG R00248.
- N(2)-succinyl-L-ornithinate(1-) + 2-oxoglutarate <=> N-succinyl-L-glutamic 5-semialdehyde(2-) + L-glutamate in the intracellular. N2-succinyl-L-ornithine:2-oxoglutarate 5-aminotransferase (EC 2.6.1.81), encoded by MetaCyc_GHXL_3113_MONOMER. KEGG R04217.
- H(+) + L-glutamine zwitterion + ADP + phosphate <=> NH4(+) + ATP + L-glutamate in the intracellular. L-Glutamate:ammonia ligase (ADP-forming) (EC 6.3.1.2), encoded by CAP2UW1_0248 or CAP2UW1_1093 or MetaCyc_GHXL_251_MONOMER. KEGG R00253.
- H2O + L-glutamine zwitterion <=> NH4(+) + L-glutamate in the intracellular. L-Glutamine amidohydrolase (EC 1.4.1.13, 1.4.7.1, 3.5.1.2, 3.5.1.38, 4.3.3.6, 6.3.5.4, 6.3.5.5), encoded by CAP2UW1_1093 or CAP2UW1_0248 or MetaCyc_GHXL_514_MONOMER or MetaCyc_GHXL_977_MONOMER or MetaCyc_GHXL_1635_MONOMER or MetaCyc_GHXL_2539_MONOMER or MetaCyc_GHXL_3775_MONOMER or MetaCyc_GHXL_3776_MONOMER or MetaCyc_GHXL_4369_MONOMER or MetaCyc_GHXL_1431_MONOMER or MetaCyc_GHXL_1433_MONOMER or MetaCyc_GHXL_4223_MONOMER or MetaCyc_GHXL_1101_MONOMER. KEGG R00256.
- 2 H2O + (S)-1-pyrroline-5-carboxylate + NAD(+) <=> H(+) + NADH(2-) + L-glutamate in the intracellular. (S)-1-pyrroline-5-carboxylate:NAD+ oxidoreductase (EC 1.5.1.-, 1.5.1.12), encoded by CAP2UW1_2548. KEGG R00707.
- H(+) + CoA + N-acetyl-L-glutamate(2-) <=> acetyl-CoA(4-) + L-glutamate in the intracellular. acetyl-CoA:L-glutamate N-acetyltransferase (EC 2.1.4.1, 2.3.1.1), encoded by CAP2UW1_1176 or CAP2UW1_4019 or CAP2UW1_4094 or MetaCyc_GHXL_4061_MONOMER or MetaCyc_GHXL_1184_MONOMER. KEGG R00259.
- H2O + L-glutamic 5-semialdehyde zwitterion + NAD(+) <=> 2 H(+) + NADH(2-) + L-glutamate in the intracellular. L-Glutamate 5-semialdehyde:NAD+ oxidoreductase (EC 1.5.1.12), encoded by CAP2UW1_2548. KEGG R00245.
- ATP + L-glutamate <=> L-gamma-glutamyl phosphate(2-) + ADP in the intracellular. ATP:L-glutamate 5-phosphotransferase (EC 2.7.2.11), encoded by CAP2UW1_0761 or MetaCyc_GHXL_769_MONOMER. KEGG R00239.
- H(+) + L-gamma-glutamyl phosphate(2-) + NADPH <=> L-glutamic 5-semialdehyde zwitterion + NADP(+) + phosphate in the intracellular. L-glutamate-5-semialdehyde:NADP+ 5-oxidoreductase (phosphorylating) (EC 1.2.1.41), encoded by CAP2UW1_3062 or MetaCyc_GHXL_3090_MONOMER. KEGG R03313.
- H(+) + H2O + (S)-1-pyrroline-5-carboxylate <=> L-glutamic 5-semialdehyde zwitterion in the intracellular. R03314, no gene assigned. KEGG R03314.
- L-ornithinium(1+) + 2-oxoglutarate <=> L-glutamic 5-semialdehyde zwitterion + L-glutamate in the intracellular. L-Ornithine:2-oxo-acid aminotransferase (EC 2.6.1.13), encoded by MetaCyc_GHXL_3113_MONOMER. KEGG R00667.
- succinate(2-) + L-glutamate <=> N-(3-carboxylatopropanoyl)-L-glutamate(3-) + H2O in the intracellular. N-succinyl-L-glutamate amidohydrolase (EC 3.5.1.96), no gene assigned. KEGG R00411.
- 2 H(+) + NADH(2-) + N-(3-carboxylatopropanoyl)-L-glutamate(3-) <=> N-succinyl-L-glutamic 5-semialdehyde(2-) + H2O + NAD(+) in the intracellular. N-succinyl-L-glutamate 5-semialdehyde:NAD+ oxidoreductase (EC 1.2.1.71), encoded by MetaCyc_GHXL_2245_MONOMER or MetaCyc_GHXL_4255_MONOMER. KEGG R05049.
- H(+) + H(+) + NADH(2-) + (S)-1-pyrroline-5-carboxylate <=> L-proline + NAD(+) in the intracellular. L-Proline:NAD+ 5-oxidoreductase (EC 1.5.1.2, 1.5.99.8), encoded by CAP2UW1_3599 or CAP2UW1_2548. KEGG R01248.
- H(+) + H(+) + NADH(2-) + 1-pyrroline-3-hydroxy-5-carboxylate <=> NAD(+) + trans-4-hydroxy-L-proline zwitterion in the intracellular. trans-4-Hydroxy-L-proline:NAD+ 5-oxidoreductase (EC 1.5.1.12, 1.5.1.2), encoded by CAP2UW1_3599. KEGG R03291.
- H(+) + H(+) + NADPH + 1-pyrroline-3-hydroxy-5-carboxylate <=> NADP(+) + trans-4-hydroxy-L-proline zwitterion in the intracellular. trans-4-Hydroxy-L-proline:NADP+ 5-oxidoreductase (EC 1.5.1.12, 1.5.1.2), encoded by CAP2UW1_3599. KEGG R03293.
- H(+) + FADH2 + 1-pyrroline-3-hydroxy-5-carboxylate <=> trans-4-hydroxy-L-proline zwitterion + FAD in the intracellular. trans-4-Hydroxy-L-proline:(acceptor) oxidoreductase (EC 1.5.-.-, 1.5.1.12, 1.5.99.8), encoded by CAP2UW1_3599. KEGG R03295.
- 2 H(+) + (S)-1-pyrroline-5-carboxylate + NADPH <=> L-proline + NADP(+) in the intracellular. L-Proline:NADP+ 5-oxidoreductase (EC 1.5.1.2), encoded by CAP2UW1_3599 or CAP2UW1_2548 or MetaCyc_GHXL_3632_MONOMER. KEGG R01251.
- 2 H2O + NADP(+) + 1-pyrroline-3-hydroxy-5-carboxylate <=> H(+) + 4-hydroxy-L-glutamate(1-) + NADPH in the intracellular. L-1-Pyrroline-3-hydroxy-5-carboxylate:NADP+ oxidoreductase (EC 1.5.1.12), encoded by CAP2UW1_2548. KEGG R04445.
- 2 H2O + NAD(+) + 1-pyrroline-3-hydroxy-5-carboxylate <=> H(+) + NADH(2-) + 4-hydroxy-L-glutamate(1-) in the intracellular. L-1-Pyrroline-3-hydroxy-5-carboxylate:NAD+ oxidoreductase (EC 1.5.1.-, 1.5.1.12), encoded by CAP2UW1_2548 or MetaCyc_GHXL_2574_MONOMER. KEGG R04444.
- H2O + L-4-hydroxyglutamate semialdehyde + NAD(+) <=> 2 H(+) + NADH(2-) + 4-hydroxy-L-glutamate(1-) in the intracellular. L-erythro-4-Hydroxyglutamate:NAD+ oxidoreductase (EC 1.5.1.12, 1.5.99.8), encoded by CAP2UW1_2548. KEGG R05051.
- 2 H(+) + NADH(2-) + 4-acetamidobutanoate <=> 4-acetamidobutanal + H2O + NAD(+) in the intracellular. N4-Acetylaminobutanal:NAD+ oxidoreductase (EC 1.2.1.3), encoded by MetaCyc_GHXL_2245_MONOMER or MetaCyc_GHXL_4255_MONOMER. KEGG R05050.
- H(+) + AH2 + (S)-1-pyrroline-5-carboxylate <=> L-proline + an oxidized electron acceptor in the intracellular. L-proline:(acceptor) oxidoreductase (EC 1.5.99.8), encoded by CAP2UW1_2548 or CAP2UW1_3599 or MetaCyc_GHXL_2574_MONOMER. KEGG R01253.
- L-ornithinium(1+) <=> L-proline + NH4(+) in the intracellular. L-ornithine ammonia-lyase (cyclizing; L-proline-forming) (EC 4.3.1.12), encoded by CAP2UW1_0658 or MetaCyc_GHXL_664_MONOMER. KEGG R00671.
- 2 H(+) + urea + H2O <=> CO(2) + 2 NH4(+) in the intracellular. Urea amidohydrolase (EC 3.5.1.5), encoded by CAP2UW1_1201 or CAP2UW1_1202 or CAP2UW1_1203 or MetaCyc_GHXL_1211_MONOMER or MetaCyc_GHXL_1209_MONOMER or MetaCyc_GHXL_1210_MONOMER. KEGG R00131.
- H(+) + S-adenosyl-L-methionine <=> CO(2) + S-adenosylmethioninaminium in the intracellular. S-adenosyl-L-methionine carboxy-lyase [(5-deoxy-5-adenosyl)(3-aminopropyl)methylsulfonium-forming] (EC 4.1.1.50), encoded by CAP2UW1_0752 or MetaCyc_GHXL_760_MONOMER. KEGG R00178.
- H(+) + spermidine(3+) + 5'-S-methyl-5'-thioadenosine <=> putrescine + S-adenosylmethioninaminium in the intracellular. S-adenosylmethioninamine:putrescine 3-aminopropyltransferase (EC 2.5.1.16), encoded by CAP2UW1_0542 or MetaCyc_GHXL_546_MONOMER. KEGG R01920.
- H(+) + 5'-S-methyl-5'-thioadenosine + spermine(4+) <=> spermidine(3+) + S-adenosylmethioninaminium in the intracellular. S-adenosylmethioninamine:spermidine 3-aminopropyltransferase (EC 2.5.1.16, 2.5.1.22), encoded by CAP2UW1_0542 or MetaCyc_GHXL_748_MONOMER. KEGG R02869.
- H(+) + L-argininium(1+) <=> CO(2) + agmatinium(2+) in the intracellular. L-arginine carboxy-lyase (agmatine-forming) (EC 4.1.1.19), encoded by CAP2UW1_4030. KEGG R00566.
- 2 H(+) + carbamoyl phosphate(2-) + ADP <=> CO(2) + NH4(+) + ATP in the intracellular. ATP:carbamate phosphotransferase (EC 2.7.2.2), no gene assigned. KEGG R00150.
- 3 H(+) + carbamoyl phosphate(2-) + 2 ADP + phosphate <=> CO(2) + NH4(+) + H2O + 2 ATP in the intracellular. Carbon-dioxide:ammonia ligase (ADP-forming,carbamate-phosphorylating) (EC 6.3.4.16), encoded by MetaCyc_GHXL_977_MONOMER or MetaCyc_GHXL_3775_MONOMER or MetaCyc_GHXL_3776_MONOMER. KEGG R00149.
- 2 H(+) + N(2)-(3-carboxylatopropionyl)-L-arginine(1-) + 2 H2O <=> N(2)-succinyl-L-ornithinate(1-) + CO(2) + 2 NH4(+) in the intracellular. N2-succinyl-L-arginine iminohydrolase (decarboxylating) (EC 2.6.1.69, 3.5.3.23), no gene assigned. KEGG R04189.
- 3 H(+) + urea-1-carboxylate + H2O <=> 2 CO(2) + 2 NH4(+) in the intracellular. urea-1-carboxylate amidohydrolase (EC 3.5.1.54), encoded by MetaCyc_GHXL_1027_MONOMER. KEGG R00005.
- H2O + 4-guanidiniumylbutanamide(1+) <=> 4-guanidinobutanoic acid zwitterion + NH4(+) in the intracellular. 4-Guanidinobutanamide amidohydrolase (EC 3.5.1.4), encoded by MetaCyc_GHXL_696_MONOMER. KEGG R03180.
- H2O + N(2)-acetyl-L-ornithine zwitterion <=> L-ornithinium(1+) + acetate in the intracellular. N2-Acetyl-L-ornithine amidohydrolase (EC 3.5.1.14, 3.5.1.16), encoded by CAP2UW1_1176. KEGG R00669.
- H2O + L-argininium(1+) <=> L-ornithinium(1+) + urea in the intracellular. L-Arginine amidinohydrolase (EC 3.5.3.1), no gene assigned. KEGG R00551.
- ATP + N-acetyl-L-glutamate(2-) <=> N-acetyl-L-gamma-glutamyl phosphate(3-) + ADP in the intracellular. ATP:N-acetyl-L-glutamate 5-phosphotransferase (EC 2.7.2.8), encoded by CAP2UW1_0297 or MetaCyc_GHXL_300_MONOMER. KEGG R02649.
- pyruvate + glyoxylate <=> D-4-hydroxy-2-oxoglutarate in the intracellular. D-4-Hydroxy-2-oxoglutarate glyoxylate-lyase (EC 4.1.1.3, 4.1.2.14, 4.1.3.16), encoded by CAP2UW1_3917. KEGG R00471.